Organism: Pseudoalteromonas denitrificans DSM 6059. Proteins placed by automatic annotation (unreviewed entries).

Sub-pathway: XMP from IMP
Step 1 of 1: IMP dehydrogenase (EC 1.1.1.205). Genes: guaB (SAMN02745724_02491, A0A1I1LSS4)
  IMP + NAD(+) + H2O = XMP + NADH + H(+) [RHEA:11708]

Pathway: XMP biosynthesis via de novo pathway (purine metabolism) in Pseudoalteromonas denitrificans DSM 6059.
